# RNA polymerase - Streptococcus alactolyticus
KEGG pathway sacy03020
Organism: Streptococcus alactolyticus (Prokaryotes > Bacteria > Bacilli > Streptococcus)
Derived from the reference map by orthology, which does not show that the pathway is active here.
Class: Genetic Information Processing > Transcription

Genes:
rpoB (O6R09_00665): DNA-directed RNA polymerase subunit beta [K03043; EC 2.7.7.6]
rpoC (O6R09_00670): DNA-directed RNA polymerase subunit beta' [K03046; EC 2.7.7.6]
O6R09_00520: DNA-directed RNA polymerase subunit alpha [K03040; EC 2.7.7.6]
rpoZ (O6R09_02080): DNA-directed RNA polymerase subunit omega [K03060; EC 2.7.7.6]
rpoE (O6R09_01375): DNA-directed RNA polymerase subunit delta [K03048]
